Fatty acid biosynthesis in Micromonospora haikouensis

Class: Lipid metabolism. Proteins placed by automatic annotation (unreviewed entries).

Member: beta-ketoacyl-[acyl-carrier-protein] synthase III (EC 2.3.1.180). Genes: fabH (TK50_22745, A0A0D0WNU9)
  malonyl-[ACP] + acetyl-CoA + H(+) = 3-oxobutanoyl-[ACP] + CO2 + CoA [RHEA:12080]
Member: beta-ketoacyl-[acyl-carrier-protein] synthase I (EC 2.3.1.41); beta-ketoacyl-[acyl-carrier-protein] synthase II (EC 2.3.1.179). Genes: TK50_14370 (A0A0D0V615), TK50_22735 (A0A0D0WPG1), TK50_00150 (A0A0D0X025)
  a fatty acyl-[ACP] + malonyl-[ACP] + H(+) = a 3-oxoacyl-[ACP] + holo-[ACP] + CO2 [RHEA:22836]
  (9Z)-hexadecenoyl-[ACP] + malonyl-[ACP] + H(+) = 3-oxo-(11Z)-octadecenoyl-[ACP] + holo-[ACP] + CO2 [RHEA:55040]
Other members. Genes: acpP (TK50_14345, A0A0D0W0F6), acpP (TK50_22740, A0A0D0WTD4)
